KBase model GCF_000328685.1: genome-scale metabolic model of Natronococcus occultus SP4

The model has 938 reactions, 925 metabolites and 695 genes. Metabolites by compartment: cytosol 849, extracellular space 76.
The model file names no subsystems; reactions are grouped by the subsystem or pathway that their identifiers have in BiGG, VMH, KEGG or MetaCyc, so a group may be only a fragment of its pathway.

Subsystems (reactions, genes):
- Reactions with no subsystem: 159, 115
- Exchange and demand reactions: 77, 0
- Transport: 43, 43
- Pyrimidine metabolism: 39, 30
- Porphyrin and chlorophyll metabolism: 35, 25
- Purine metabolism: 34, 32
- Glycerophospholipid metabolism: 29, 10
- Transport, Inner Membrane: 23, 32
- Valine, leucine and isoleucine degradation: 20, 27
- Glycine, serine and threonine metabolism: 20, 31
- Fatty acid elongation: 19, 20
- Phenylalanine, tyrosine and tryptophan biosynthesis: 18, 14
- Lipopolysaccharide biosynthesis: 18, 0
- Glycolysis / Gluconeogenesis: 16, 34
- Arginine and proline metabolism: 16, 24
- Alanine, aspartate and glutamate metabolism: 15, 21
- Ubiquinone and other terpenoid-quinone biosynthesis: 15, 13
- Histidine metabolism: 15, 20
- Pentose phosphate pathway: 15, 15
- Cysteine and methionine metabolism: 13, 15
- Folate biosynthesis: 12, 10
- Fatty acid biosynthesis: 12, 19
- Pantothenate and CoA biosynthesis: 11, 9
- Terpenoid backbone biosynthesis: 10, 8
- Lipopolysaccharide Biosynthesis / Recycling: 10, 0
- Riboflavin metabolism: 9, 4
- Nicotinate and nicotinamide metabolism: 9, 12
- Valine, leucine and isoleucine biosynthesis: 9, 9
- Pyruvate metabolism: 8, 14
- Inorganic Ion Transport and Metabolism: 8, 23
- Citrate cycle (TCA cycle): 8, 8
- Oxidative Phosphorylation: 8, 14
- One carbon pool by folate: 7, 6
- Lysine biosynthesis: 7, 3
- Glyoxylate and dicarboxylate metabolism: 7, 14
- Cofactor and Prosthetic Group Biosynthesis: 6, 5
- Thiamine metabolism: 6, 4
- Amino sugar and nucleotide sugar metabolism: 6, 16
- beta-Alanine metabolism: 5, 15
- Propanoate metabolism: 5, 8
- Nitrogen metabolism: 5, 7
- Fatty Acid Degradation: 5, 24
- Streptomycin biosynthesis: 5, 5
- Peptidoglycan biosynthesis: 5, 2
- Vitamin B6 metabolism: 4, 6
- Glycerolipid metabolism: 4, 18
- Methane metabolism: 4, 4
- Starch and sucrose metabolism: 4, 5
- Carotenoid biosynthesis: 3, 1
- Phenylalanine metabolism: 3, 6
- Tyrosine metabolism: 3, 5
- Synthesis and degradation of ketone bodies: 3, 4
- L-lysine biosynthesis V: 3, 3
- Citric Acid Cycle: 3, 5
- Transport, extracellular: 3, 3
- D-Glutamine and D-glutamate metabolism: 3, 0
- Cysteine Metabolism: 2, 2
- Pentose and glucuronate interconversions: 2, 2
- glycerol-3-phosphate to cytochrome bo oxidase electron transfer: 2, 2
- Alternate Carbon Metabolism: 2, 4
- Transport, Vacuolar: 2, 1
- Inositol phosphate metabolism: 2, 1
- Aminobenzoate degradation: 2, 4
- Sulfur metabolism: 2, 1
- superpathway of chorismate metabolism: 2, 1
- Lysine degradation: 2, 7
- Tryptophan metabolism: 2, 2
- Glutathione metabolism: 2, 4
- adenosylcobalamin biosynthesis II (aerobic): 2, 1
- aerobic respiration I (cytochrome c): 2, 6
- long-chain fatty acid activation: 2, 6
- Valine, leucine, and isoleucine metabolism: 2, 4
- Lipid A-core biosynthesis (E. coli K-12): 2, 0
- Biosynthesis of siderophore group nonribosomal peptides: 1, 1
- Benzoate degradation: 1, 2
- (aminomethyl)phosphonate degradation: 1, 2
- Methionine Metabolism: 1, 1
- Purine and Pyrimidine Biosynthesis: 1, 1
- Cyanoamino acid metabolism: 1, 2
- Peptidoglycan Metabolism: 1, 1
- Lipoic acid metabolism: 1, 2
- superoxide radicals degradation: 1, 2
- choline-O-sulfate degradation: 1, 2
- TCA cycle VII (acetate-producers): 1, 1
- Galactose metabolism: 1, 12
- Oxidoreduction of electron transfer metabolites: 1, 11
- rubber biosynthesis: 1, 1
- Lipids: 1, 4
- heterolactic fermentation: 1, 1
- Butanoate metabolism: 1, 6
- acetoin degradation: 1, 5
- pyruvate fermentation to hexanol (engineered): 1, 4
- Central Metabolism: 1, 4
- Carbon fixation pathways in prokaryotes: 1, 4
- Channel-type facilitator: 1, 7
- Styrene degradation: 1, 1
- trehalose biosynthesis I: 1, 1
- Nucleotide Metabolism: 1, 1
- superpathway of histidine, purine, and pyrimidine biosynthesis: 1, 1
- Biotin metabolism: 1, 2
- Transport, Outer Membrane Porin: 1, 1
- Fructose and mannose metabolism: 1, 2
- Fatty acid activation: 1, 6
- superpathway of (Kdo)2-lipid A biosynthesis: 1, 0
- L-lysine biosynthesis I: 1, 0
- heptadecane biosynthesis: 1, 0
- Threonine and Lysine Metabolism: 1, 0
- Carbon fixation in photosynthetic organisms: 1, 0
- superpathway of phospholipid biosynthesis I (bacteria): 1, 0
- D-Alanine metabolism: 1, 0
- Toluene degradation: 1, 0
- Alanine and Aspartate Metabolism: 1, 0
- Teichoic acid biosynthesis: 1, 0
- Fatty acid synthesis: 1, 0
- Fatty Acid Metabolism: 1, 0

Biomass reaction GramNegativeBiomass auto biomass: 35.5403 H2O + 40.1102 ATP + 0.00309647 NAD + 0.00309647 NADP + 0.00309647 CoA + 0.00309647 FAD + 0.00309647 Pyridoxal phosphate + 0.00309647 S-Adenosyl-L-methionine + 0.219088 L-Glutamate + 0.00309647 Heme + 0.00309647 Mn2+ + 0.50987 Glycine + 0.00309647 Zn2+ + 0.427934 L-Alanine + 0.135407 GTP + 0.285438 L-Lysine + 0.200831 L-Aspartate + 0.00309647 GSH + 0.00309647 Sulfate + 0.246697 L-Arginine + 0.0841036 CTP + 0.219088 L-Glutamine + 0.179456 L-Serine + 0.00309647 TPP + 0.00309647 Cu2+ + 0.127801 L-Methionine + 0.0908319 UTP + 0.00309647 Ca2+ + 0.0472019 L-Tryptophan + 0.154519 L-Phenylalanine + 0.120677 L-Tyrosine + 0.0761465 L-Cysteine + 0.00309647 Tetrahydrofolate + 0.00309647 Cl- + 0.375389 L-Leucine + 0.0113089 dATP + 0.00309647 Putrescine + 0.0792636 L-Histidine + 0.184355 L-Proline + 0.200831 L-Asparagine + 0.00309647 Co2+ + 0.352233 L-Valine + 0.211073 L-Threonine + 0.00309647 Calomide + 0.00309647 10-Formyltetrahydrofolate + 0.00309647 K+ + 0.00309647 Riboflavin + 0.0207276 dGTP + 0.00309647 Mg + 0.00309647 Spermidine + 0.241799 L-Isoleucine + 0.00309647 5-Methyltetrahydrofolate + 0.0207276 dCTP + 0.0113089 TTP + 0.00309647 Siroheme + 0.0250106 Bactoprenyl diphosphate + 0.00309647 Fe2+ + 0.00309647 fe3 + 0.00309647 ACP + 0.00309647 2-Demethylmenaquinone 8 + 0.0250106 core oligosaccharide lipid A + 0.00309647 Menaquinone 8 + 0.010648 phosphatidylethanolamine dioctadecanoyl + 0.010648 Phosphatidylglycerol dioctadecanoyl + 0.00309647 Ubiquinone-8 + 0.0250106 Peptidoglycan polymer (n subunits) + 0.010648 Diisoheptadecanoylphosphatidylethanolamine + 0.010648 Dianteisoheptadecanoylphosphatidylethanolamine + 0.010648 Diisoheptadecanoylphosphatidylglycerol + 0.010648 Dianteisoheptadecanoylphosphatidylglycerol + 0.010648 Stearoylcardiolipin (B. subtilis) + 0.010648 Isoheptadecanoylcardiolipin (B. subtilis) + 0.010648 Anteisoheptadecanoylcardiolipin (B. subtilis) + Protein biosynthesis + DNA replication + RNA transcription => 40 ADP + 39.9969 Phosphate + 0.484591 PPi + 40 H+ + 0.00309647 Dimethylbenzimidazole + 0.00309647 Cobinamide + Biomass + 0.00309647 apo-ACP + 0.0250106 Peptidoglycan polymer (n-1 subunits)